Organism: Virgisporangium ochraceum. Proteins placed by automatic annotation (unreviewed entries).

Sub-pathway: UDP from UMP (UMPK route)
Step 1 of 1: UMP kinase (EC 2.7.4.22). Genes: pyrH (Voc01_000790, A0A8J3ZJD5)
  UMP + ATP = UDP + ADP [RHEA:24400]

Sub-pathway: CTP from UDP
Step 2 of 2: CTP synthase (glutamine hydrolyzing) (EC 6.3.4.2). Genes: pyrG (Voc01_085960, A0A8J4A0R2)
  UTP + L-glutamine + ATP + H2O = CTP + L-glutamate + ADP + phosphate + 2 H(+) [RHEA:26426]
  L-glutamine + H2O = L-glutamate + NH4(+) [RHEA:15889]
  UTP + NH4(+) + ATP = CTP + ADP + phosphate + 2 H(+) [RHEA:16597]

Pathway: CTP biosynthesis via de novo pathway (pyrimidine metabolism) in Virgisporangium ochraceum.
